A KEGG organism pathway
Organism: Pseudohalocynthiibacter aestuariivivens (Prokaryotes > Bacteria > Alphaproteobacteria > Pseudohalocynthiibacter)
Genes are placed on KEGG's reference pathway by orthology. The organism may not use every step.

Reactions
L-Selenocysteine => L-Alanine + Hydrogen selenide. L-Selenocysteine + Reduced acceptor <=> Hydrogen selenide + L-Alanine + Acceptor (R03599, EC 4.4.1.16). Catalysed by cysteine desulfurase / selenocysteine lyase: G5B38_01180.
Selenate => Adenylyl selenate. ATP + Selenate <=> Diphosphate + Adenylyl selenate (R04929, EC 2.7.7.4). Catalysed by sulfate adenylyltransferase: G5B38_06630, G5B38_08375.
L-Selenocysteine => L-Selenocystathionine. O-Phosphorylhomoserine + L-Selenocysteine <=> L-Selenocystathionine + Orthophosphate (R04944, EC 2.5.1.48). Catalysed by cystathionine gamma-synthase: G5B38_13395.
L-Selenocystathionine => Selenohomocysteine. L-Selenocystathionine + H2O <=> Selenohomocysteine + Ammonia + Pyruvate (R04941, EC 4.4.1.13). Catalysed by cysteine-S-conjugate beta-lyase: G5B38_16220.
Selenohomocysteine => L-Selenomethionine. Selenohomocysteine + 5-Methyltetrahydropteroyltri-L-glutamate <=> L-Selenomethionine + Tetrahydropteroyltri-L-glutamate (R09365, EC 2.1.1.13). Catalysed by 5-methyltetrahydrofolate--homocysteine methyltransferase: G5B38_00870, bmt (G5B38_03595).
L-Selenomethionine => Selenomethionyl-tRNA(Met). ATP + L-Selenomethionine + tRNA(Met) <=> AMP + Diphosphate + Selenomethionyl-tRNA(Met) (R04773, EC 6.1.1.10). Catalysed by methionyl-tRNA synthetase: G5B38_06985.
L-Selenocysteine => L-Selenocystathionine. O-Succinyl-L-homoserine + L-Selenocysteine <=> L-Selenocystathionine + Succinate (R04946, EC 2.5.1.48). Catalysed by cystathionine gamma-synthase: G5B38_13395.
Selenite => Hydrogen selenide. Hydrogen selenide + 3 NADP+ + 3 H2O <=> Selenite + 3 NADPH + 5 H+ (R03596, EC 1.8.1.9). Catalysed by thioredoxin reductase (NADPH): trxB (G5B38_10370).
Methylselenic acid => Methaneselenol. 2 NADPH + 2 H+ + Methylselenic acid <=> 2 NADP+ + 2 H2O + Methaneselenol (R09372, EC 1.8.1.9). Catalysed by thioredoxin reductase (NADPH): trxB.

This pathway is Selenocompound metabolism - Pseudohalocynthiibacter aestuariivivens.
KEGG pathway paed00450
Class: Metabolism > Metabolism of other amino acids
